A KEGG organism pathway
Organism: Mycobacterium paraterrae (Prokaryotes > Bacteria > Actinomycetota > Mycobacterium)
Genes are placed on KEGG's reference pathway by orthology. The organism may not use every step.

[Reactions]
  L-4-Hydroxyphenylglycine + L-Arginine + L-Serine => Nocardicin G. 5 ATP + 3 L-4-Hydroxyphenylglycine + L-Arginine + L-Serine + H2O <=> 5 AMP + 5 Diphosphate + Nocardicin G + L-4-Hydroxyphenylglycyl-L-arginine (R10880). Catalysed by MbtH protein: MKK62_08950.
  L-Aspartate => 4-Phospho-L-aspartate. ATP + L-Aspartate <=> ADP + 4-Phospho-L-aspartate (R00480, EC 2.7.2.4). Catalysed by aspartate kinase: MKK62_01090.
  Sulfate => Adenylyl sulfate. ATP + Sulfate <=> Diphosphate + Adenylyl sulfate (R00529, EC 2.7.7.4). Catalysed by bifunctional enzyme CysN/CysC: cysC (MKK62_06165), cysC (MKK62_07145); sulfate adenylyltransferase subunit 2: cysD (MKK62_06170), cysD (MKK62_07140).
  Pyruvate + L-Aspartate 4-semialdehyde => (2S,4S)-4-Hydroxy-2,3,4,5-tetrahydrodipicolinate. L-Aspartate 4-semialdehyde + Pyruvate <=> (2S,4S)-4-Hydroxy-2,3,4,5-tetrahydrodipicolinate + H2O (R10147, EC 4.3.3.7). Catalysed by 4-hydroxy-tetrahydrodipicolinate synthase: dapA (MKK62_15445), MKK62_19385.
  (2S,4S)-4-Hydroxy-2,3,4,5-tetrahydrodipicolinate => 2,3,4,5-Tetrahydrodipicolinate. 2,3,4,5-Tetrahydrodipicolinate + NAD+ + H2O <=> (2S,4S)-4-Hydroxy-2,3,4,5-tetrahydrodipicolinate + NADH + H+ (R04198, EC 1.17.1.8). Catalysed by 4-hydroxy-tetrahydrodipicolinate reductase: MKK62_09900, dapB (MKK62_15600).
  (2S,4S)-4-Hydroxy-2,3,4,5-tetrahydrodipicolinate => 2,3,4,5-Tetrahydrodipicolinate. 2,3,4,5-Tetrahydrodipicolinate + NADP+ + H2O <=> (2S,4S)-4-Hydroxy-2,3,4,5-tetrahydrodipicolinate + NADPH + H+ (R04199, EC 1.17.1.8). Catalysed by 4-hydroxy-tetrahydrodipicolinate reductase: MKK62_09900, dapB.

[Other genes on the map]
  MKK62_01095: aspartate-semialdehyde dehydrogenase [K00133; EC 1.2.1.11]

Name of this pathway: Monobactam biosynthesis - Mycobacterium paraterrae
KEGG pathway mpaa00261
Class: Metabolism > Biosynthesis of other secondary metabolites
